Cyanoamino acid metabolism - Corynebacterium lujinxingii
KEGG pathway cluj00460
Organism: Corynebacterium lujinxingii (Prokaryotes > Bacteria > Actinomycetota > Corynebacterium)
Genes are placed on KEGG's reference pathway by orthology. The organism may not use every step.
Class: Metabolism > Metabolism of other amino acids

## Reactions
* L-Asparagine => L-Aspartate. L-Asparagine + H2O <=> L-Aspartate + Ammonia (R00485, EC 3.5.1.1). Catalysed by L-asparaginase: IAU68_07890.
* Glycine <=> L-Serine. 5,10-Methylenetetrahydrofolate + Glycine + H2O <=> Tetrahydrofolate + L-Serine (R00945, EC 2.1.2.1). Catalysed by glycine hydroxymethyltransferase: IAU68_04005.
